A KEGG organism pathway
Organism: Helicobacter cinaedi PAGU611 (Prokaryotes > Bacteria > Campylobacterota > Helicobacter)
Genes are placed on KEGG's reference pathway by orthology. The organism may not use every step.

## Genes
  rpoB (HCN_1516): DNA-directed RNA polymerase subunit beta/beta' [K13797; EC 2.7.7.6]
  rpoA (HCN_0581): DNA-directed RNA polymerase subunit alpha [K03040; EC 2.7.7.6]
  rpoZ (HCN_0353): DNA-directed RNA polymerase subunit omega [K03060; EC 2.7.7.6]

This pathway is RNA polymerase - Helicobacter cinaedi PAGU611.
KEGG pathway hcp03020
Class: Genetic Information Processing > Transcription
